Pathway: Folate transport and metabolism - Tessaracoccus sp. T2.5-30
KEGG pathway tez04981
Organism: Tessaracoccus sp. T2.5-30 (Prokaryotes > Bacteria > Actinomycetota > Tessaracoccus)
The steps and any description are KEGG's general ones. This genome's genes are matched to them by orthology.
Class: Organismal Systems > Digestive system

Genes:
  BKM78_05010: 5-formyltetrahydrofolate cyclo-ligase [K01934; EC 6.3.3.2]
  BKM78_03725: diacylglycerol kinase [K00287; EC 1.5.1.3]
  BKM78_05285: serine hydroxymethyltransferase [K00600; EC 2.1.2.1]
  BKM78_03735: thymidylate synthase [K00560; EC 2.1.1.45]
  BKM78_00815: methionine synthase [K00548; EC 2.1.1.13]
